stellatic acid biosynthesis in Pleurocladia lacustris
Subsystem of phaeogem Pleurocladia lacustris, a genome-scale metabolic model of Pleurocladia lacustris. It holds 3 reactions and 31 genes.

- prenyl diphosphate + 3-methylbut-3-en-1-yl diphosphate => geranyl diphosphate + diphosphate in the cytosol. Dimethylallyl-diphosphate:isopentenyl-diphosphate, encoded by (P_lacustris_contig350_9304_1) or (P_lacustris_contig1669_4241_1) or (P_lacustris_contig726_13880_1) or (P_lacustris_contig264_7912_1) or (P_lacustris_contig119_1432_1) or (P_lacustris_contig222_6601_1) or (P_lacustris_contig865_15142_1) or (P_lacustris_contig10_85_1 and P_lacustris_contig10_86_1) or (P_lacustris_contig135_2484_1) or (P_lacustris_contig313_8745_1) or (P_lacustris_contig901_15503_1) or (P_lacustris_contig10_85_1) or (P_lacustris_contig424_10340_1) or (P_lacustris_contig1306_2214_1) or (P_lacustris_contig385_9774_1) or (P_lacustris_contig399_9956_1) or (P_lacustris_contig20_5748_1) or (P_lacustris_contig23_6865_1) or (P_lacustris_contig10_86_1) or (P_lacustris_contig22_6510_1) or (P_lacustris_contig895_15417_1) or (P_lacustris_contig1652_4175_1) or (P_lacustris_contig109_744_1) or (P_lacustris_contig468_10905_1) or (P_lacustris_contig2195_6464_1) or (P_lacustris_contig18_4852_1) or (P_lacustris_contig1083_705_1) or (P_lacustris_contig609_12625_1) or (P_lacustris_contig1294_2113_1) or (P_lacustris_contig1034_375_1) or (P_lacustris_contig135_2485_1) or (P_lacustris_contig1247_1793_1).
- geranyl diphosphate + 3-methylbut-3-en-1-yl diphosphate => (2E,6E)-farnesyl diphosphate + diphosphate in the cytosol. Geranyl-diphosphate:isopentenyl-diphosphate geranyltrans-transferase, encoded by (P_lacustris_contig135_2484_1) or (P_lacustris_contig222_6601_1) or (P_lacustris_contig865_15142_1) or (P_lacustris_contig350_9304_1) or (P_lacustris_contig22_6510_1) or (P_lacustris_contig135_2485_1).
- (2E,6E)-farnesyl diphosphate + 3-methylbut-3-en-1-yl diphosphate => geranylgeranyl diphosphate + diphosphate in the cytosol. trans,trans-Farnesyl-diphosphate:isopentenyl-diphosphate, encoded by (P_lacustris_contig135_2484_1) or (P_lacustris_contig222_6601_1) or (P_lacustris_contig1306_2214_1) or (P_lacustris_contig424_10340_1) or (P_lacustris_contig20_5748_1) or (P_lacustris_contig22_6510_1) or (P_lacustris_contig895_15417_1) or (P_lacustris_contig350_9304_1) or (P_lacustris_contig135_2485_1).

Genes: P_lacustris_contig135_2484_1, P_lacustris_contig222_6601_1, P_lacustris_contig1306_2214_1, P_lacustris_contig424_10340_1, P_lacustris_contig20_5748_1, P_lacustris_contig22_6510_1, P_lacustris_contig895_15417_1, P_lacustris_contig350_9304_1, P_lacustris_contig135_2485_1, P_lacustris_contig865_15142_1, P_lacustris_contig1669_4241_1, P_lacustris_contig726_13880_1, P_lacustris_contig264_7912_1, P_lacustris_contig119_1432_1, P_lacustris_contig10_85_1, P_lacustris_contig10_86_1, P_lacustris_contig313_8745_1, P_lacustris_contig901_15503_1, P_lacustris_contig385_9774_1, P_lacustris_contig399_9956_1, P_lacustris_contig23_6865_1, P_lacustris_contig1652_4175_1, P_lacustris_contig109_744_1, P_lacustris_contig468_10905_1, P_lacustris_contig2195_6464_1, P_lacustris_contig18_4852_1, P_lacustris_contig1083_705_1, P_lacustris_contig609_12625_1, P_lacustris_contig1294_2113_1, P_lacustris_contig1034_375_1, P_lacustris_contig1247_1793_1